Organism: Dehalococcoides mccartyi 195. Proteins placed by automatic annotation (unreviewed entries).

Member: fructose-bisphosphatase (EC 3.1.3.11); fructose-bisphosphate aldolase (EC 4.1.2.13). Genes: fbp (DET1225, Q3Z761)
  beta-D-fructose 1,6-bisphosphate + H2O = beta-D-fructose 6-phosphate + phosphate [RHEA:11064]
  beta-D-fructose 1,6-bisphosphate = D-glyceraldehyde 3-phosphate + dihydroxyacetone phosphate [RHEA:14729]
Member: pyruvate, water dikinase (EC 2.7.9.2). Genes: ppsA (DET0554, Q3Z901)
  pyruvate + ATP + H2O = phosphoenolpyruvate + AMP + phosphate + 2 H(+) [RHEA:11364]

Pathway: gluconeogenesis (carbohydrate biosynthesis) in Dehalococcoides mccartyi 195.
